Pathway: Cysteine and methionine metabolism - Rathayibacter oskolensis
KEGG pathway roe00270
Organism: Rathayibacter oskolensis (Prokaryotes > Bacteria > Actinomycetota > Rathayibacter)
The steps and any description are KEGG's general ones. This genome's genes are matched to them by orthology.
Class: Metabolism > Amino acid metabolism

Cysteine and methionine are sulfur-containing amino acids. Cysteine is synthesized from serine through different pathways in different organism groups. In bacteria and plants, cysteine is converted from serine (via acetylserine) by transfer of hydrogen sulfide. In animals, methionine-derived homocysteine is used as sulfur source and its condensation product with serine (cystathionine) is converted to cysteine. Cysteine is metabolized to pyruvate in multiple routes. Methionine is an essential amino acid, which animals cannot synthesize. In bacteria and plants, methionine is synthesized from aspartate. S-Adenosylmethionine (SAM), synthesized from methionine and ATP, is a methyl group donor in many important transfer reactions including DNA methylation for regulation of gene expression. SAM may also be used to regenerate methionine in the methionine salvage pathway.

Methionine degradation (module M00035, partly present)
(1) L-Methionine => S-Adenosyl-L-methionine. Reaction R00177. No gene is listed for this step.
(2) S-Adenosyl-L-methionine => S-Adenosyl-L-homocysteine. S-Adenosyl-L-methionine + DNA cytosine <=> S-Adenosyl-L-homocysteine + 5-Methylcytosine in DNA (R04858, EC 2.1.1.37). Catalysed by DNA (cytosine-5)-methyltransferase 1: Q0F99_11825.
(3) S-Adenosyl-L-homocysteine => L-Homocysteine. S-Adenosyl-L-homocysteine + H2O <=> Adenosine + L-Homocysteine (R00192, EC 3.13.2.1). Catalysed by adenosylhomocysteinase: Q0F99_07765.
(4) L-Serine + L-Homocysteine => L-Cystathionine. Reaction R01290. No gene is listed for this step.

Further reactions
  L-Aspartate => 4-Phospho-L-aspartate. ATP + L-Aspartate <=> ADP + 4-Phospho-L-aspartate (R00480, EC 2.7.2.4). Catalysed by aspartate kinase: Q0F99_13625.
  L-Homoserine => O-Phospho-L-homoserine. ATP + L-Homoserine <=> ADP + O-Phospho-L-homoserine (R01771, EC 2.7.1.39). Catalysed by homoserine kinase: thrB (Q0F99_00290).
  L-Cystathionine => L-Homocysteine. L-Cystathionine + H2O <=> L-Homocysteine + Ammonia + Pyruvate (R01286, EC 4.4.1.13). Catalysed by cysteine-S-conjugate beta-lyase: Q0F99_09495.
  L-Homocysteine => L-Methionine. 5-Methyltetrahydropteroyltri-L-glutamate + L-Homocysteine <=> Tetrahydropteroyltri-L-glutamate + L-Methionine (R04405, EC 2.1.1.14). Catalysed by 5-methyltetrahydropteroyltriglutamate--homocysteine methyltransferase: Q0F99_07610, metE (Q0F99_15720).
  S-Ribosyl-L-homocysteine => L-Homocysteine. S-Ribosyl-L-homocysteine <=> (S)-4,5-Dihydroxypentane-2,3-dione + L-Homocysteine (R01291, EC 4.4.1.21). Catalysed by S-ribosylhomocysteine lyase: Q0F99_08160.
  L-Serine <=> O-Acetyl-L-serine. L-Serine + Acetyl-CoA <=> O-Acetyl-L-serine + CoA (R00586, EC 2.3.1.30). Catalysed by serine O-acetyltransferase: Q0F99_00345, epsC (Q0F99_12320).
  Methanethiol => L-Methionine. O-Acetyl-L-homoserine + Methanethiol <=> L-Methionine + Acetate (R00651, EC 2.5.1.49). Catalysed by O-acetylhomoserine (thiol)-lyase: Q0F99_00830.
  5'-Methylthioadenosine => 5'-S-Methyl-5'-thioinosine. 5'-Methylthioadenosine + H2O <=> 5'-S-Methyl-5'-thioinosine + Ammonia (R09660, EC 3.5.4.31). Catalysed by 5-methylthioadenosine/S-adenosylhomocysteine deaminase: Q0F99_13000.
  S-Inosyl-L-homocysteine => S-Adenosyl-L-homocysteine. S-Adenosyl-L-homocysteine + H2O <=> S-Inosyl-L-homocysteine + Ammonia (R00193, EC 3.5.4.28). Catalysed by 5-methylthioadenosine/S-adenosylhomocysteine deaminase: Q0F99_13000.
  O-Acetyl-L-homoserine => L-Homocysteine. O-Acetyl-L-homoserine + Hydrogen sulfide <=> L-Homocysteine + Acetate (R01287, EC 2.5.1.49). Catalysed by O-acetylhomoserine (thiol)-lyase: Q0F99_00830.
  O-Acetyl-L-homoserine => L-Homocysteine. O-Acetyl-L-homoserine + Thiosulfate + Thioredoxin + H+ <=> L-Homocysteine + Sulfite + Thioredoxin disulfide + Acetate (R02026). Catalysed by O-acetylhomoserine (thiol)-lyase: Q0F99_00830.
  L-Cysteine <=> Pyruvate. L-Cysteine + H2O <=> Hydrogen sulfide + Pyruvate + Ammonia (R00782, EC 4.4.1.13). Catalysed by cysteine-S-conjugate beta-lyase: Q0F99_09495.
  Mercaptopyruvate => Pyruvate. Mercaptopyruvate + Thioredoxin <=> Hydrogen sulfide + Pyruvate + Thioredoxin disulfide (R03105, EC 2.8.1.2). Catalysed by thiosulfate/3-mercaptopyruvate sulfurtransferase: Q0F99_14205.
  L-Cystine => Thiocysteine. L-Cystine + H2O <=> Pyruvate + Ammonia + Thiocysteine (R02408, EC 4.4.1.13). Catalysed by cysteine-S-conjugate beta-lyase: Q0F99_09495.
  L-Serine => Dehydroalanine. L-Serine <=> Dehydroalanine + H2O (R00590, EC 4.3.1.17). Catalysed by L-serine dehydratase: Q0F99_14220.
  O-Phospho-L-serine <=> 3-Phosphonooxypyruvate. O-Phospho-L-serine + 2-Oxoglutarate <=> 3-Phosphonooxypyruvate + L-Glutamate (R04173, EC 2.6.1.52). Catalysed by phosphoserine aminotransferase: serC (Q0F99_01975).
  (2R)-3-Sulfolactate <=> 3-Sulfopyruvate. (2R)-3-Sulfolactate + NAD+ <=> 3-Sulfopyruvate + NADH + H+ (R07136, EC 1.1.1.37). Catalysed by malate dehydrogenase: Q0F99_10910.
